EMBL GEMs Streptobacillus moniliformis DSM 12112: Oxidative Phosphorylation
Organism: Streptobacillus moniliformis DSM 12112
3 reactions and 3 genes.
The model file names no subsystems; reactions are grouped by the subsystem or pathway that their identifiers have in BiGG, VMH, KEGG or MetaCyc, so a group may be only a fragment of its pathway.

reaction | equation | compartment | EC | gene rule | PMID
Calcium transport via ABC system | ATP [cytosol] + H2O [cytosol] + Calcium [extracellular space] → ADP [cytosol] + Calcium [cytosol] + H+ [cytosol] + Phosphate [cytosol] | several | 3.6.3.8 | SMON_RS02030 [WP_012858439_1] | -
D-lactate dehydrogenase | D-Lactate + Ubiquinone-8 → Pyruvate + Ubiquinol-8 | cytosol | - | - | -
Thioredoxin reductase (NADPH) | H+ + Nicotinamide adenine dinucleotide phosphate - reduced + Oxidized thioredoxin → Nicotinamide adenine dinucleotide phosphate + Reduced thioredoxin | cytosol | 1.8.1.9 | SMON_RS03630 [WP_012858733_1] or SMON_RS03685 [WP_012858744_1] | -